Organism: Chelonoidis abingdonii. Proteins placed by automatic annotation (unreviewed entries).

Member: L-serine-phosphatidylethanolamine phosphatidyltransferase (EC 2.7.8.29). Genes: PTDSS2 (A0A8C0GJC1)
  a 1,2-diacyl-sn-glycero-3-phosphoethanolamine + L-serine = a 1,2-diacyl-sn-glycero-3-phospho-L-serine + ethanolamine [RHEA:27606]
  1-hexadecanoyl-2-(4Z,7Z,10Z,13Z,16Z,19Z-docosahexaenoyl)-sn-glycero-3-phosphoethanolamine + L-serine = 1-hexadecanoyl-2-(4Z,7Z,10Z,13Z,16Z,19Z-docosahexaenoyl)-sn-glycero-3-phosphoserine + ethanolamine [RHEA:41488]
  1-octadecanoyl-2-(4Z,7Z,10Z,13Z,16Z,19Z-docosahexaenoyl)-sn-glycero-3-phosphoethanolamine + L-serine = 1-octadecanoyl-2-(4Z,7Z,10Z,13Z,16Z,19Z-docosahexaenoyl)-sn-glycero-3-phosphoserine + ethanolamine [RHEA:41492]
  1-(1Z-octadecenyl)-2-(5Z,8Z,11Z,14Z- eicosatetraenoyl)-sn-glycero-3-phosphoethanolamine + L-serine = 1-(1Z-octadecenyl)-2-(5Z,8Z,11Z,14Z-eicosatetraenoyl)-sn-glycero-3-phospho-L-serine + ethanolamine [RHEA:41604]
  1-octadecanoyl-2-(5Z,8Z,11Z,14Z)-eicosatetraenoyl-sn-glycero-3-phosphoethanolamine + L-serine = 1-octadecanoyl-2-(5Z,8Z,11Z,14Z)-eicosatetraenoyl-sn-glycero-3-phosphoserine + ethanolamine [RHEA:41500]
  1-octadecanoyl-2-(9Z-octadecenoyl)-sn-glycero-3-phosphoethanolamine + L-serine = 1-octadecanoyl-2-(9Z-octadecenoyl)-sn-glycero-3-phospho-L-serine + ethanolamine [RHEA:40795]
  1-(1Z-octadecenyl)-2-(9Z-octadecenoyl)-sn-glycero-3-phosphoethanolamine + L-serine = 1-(1Z-octadecenyl)-2-(9Z-octadecenoyl)-sn-glycero-3-phospho-L-serine + ethanolamine [RHEA:41600]
  1-(1Z-octadecenyl)-2-(4Z,7Z,10Z,13Z,16Z,19Z-docosahexaenoyl)-sn-glycero-3-phosphoethanolamine + L-serine = 1-(1Z-octadecenyl)-2-(4Z,7Z,10Z,13Z,16Z,19Z-docosahexaenoyl)-sn-glycero-3-phospho-L-serine + ethanolamine [RHEA:41496]
  1-hexadecanoyl-2-(9Z-octadecenoyl)-sn-glycero-3-phosphoethanolamine + L-serine = 1-hexadecanoyl-2-(9Z-octadecenoyl)-sn-glycero-3-phospho-L-serine + ethanolamine [RHEA:41484]
Member: L-serine-phosphatidylethanolamine phosphatidyltransferase (EC 2.7.8.29). Genes: PTDSS1 (A0A8C0J3A9)
  a 1,2-diacyl-sn-glycero-3-phosphoethanolamine + L-serine = a 1,2-diacyl-sn-glycero-3-phospho-L-serine + ethanolamine [RHEA:27606]
  a 1,2-diacyl-sn-glycero-3-phosphocholine + L-serine = a 1,2-diacyl-sn-glycero-3-phospho-L-serine + choline [RHEA:45088]

Pathway: phosphatidylserine biosynthesis (phospholipid metabolism) in Chelonoidis abingdonii.
